# 676741680 targets

Organism: Sisymbrium irio
Source: PlantRegMap
Method: promoter scan with the factor's binding motif, no further support

Genes with the motif in their promoter (1056):
676751888, 676733406, 676704874, 676784556, 676710378, 676779328, 676769688, 676770524, 676757722, 676765928, 676721124, 676724686, 676705760, 676707418, 676794348, 676788400, 676743168, 676703336, 676754216, 676697274, 676742858, 676698220, 676786120, 676775996, 676737718,
676747260, 676736340, 676794086, 676745692, 676766960, 676743322, 676738100, 676712460, 676765582, 676725872, 676748810, 676786950, 676757794, 676714518, 676725486, 676785670, 676730698, 676743610, 676756340, 676756582, 676738940, 676697940, 676750688, 676781504, 676732130,
676718594, 676745926, 676707424, 676737596, 676710970, 676717808, 676730290, 676786118, 676754088, 676739836, 676792992, 676786930, 676729006, 676698470, 676696338, 676723694, 676705672, 676729044, 676756836, 676776856, 676745694, 676732776, 676738982, 676697438, 676744352,
676740346, 676755100, 676703690, 676784984, 676744268, 676710424, 676715908, 676781500, 676749916, 676775804, 676771864, 676711560, 676707374, 676782608, 676765866, 676770780, 676750950, 676749946, 676710396, 676712172, 676761318, 676730722, 676783216, 676782380, 676757544,
676745800, 676738632, 676736830, 676697604, 676716030, 676783140, 676726246, 676779820, 676749954, 676731874, 676726456, 676793036, 676791474, 676702312, 676791462, 676788578, 676788522, 676717902, 676785280, 676754494, 676748272, 676780660, 676742106, 676714628, 676751018,
676735654, 676715134, 676732100, 676785922, 676762450, 676729140, 676738164, 676749182, 676748312, 676793474, 676753704, 676751474, 676705226, 676714268, 676750202, 676780194, 676748324, 676782452, 676717188, 676713288, 676763290, 676717844, 676737690, 676742540, 676729330,
676786590, 676792984, 676781326, 676722862, 676763424, 676711188, 676743064, 676793836, 676727432, 676737264, 676728156, 676764026, 676699360, 676773162, 676791580, 676747144, 676699796, 676763124, 676749174, 676705034, 676730154, 676766472, 676754180, 676760450, 676746632,
676758126, 676748194, 676721038, 676782700, 676722864, 676703776, 676740458, 676775346, 676719674, 676756666, 676792466, 676705398, 676767516, 676748918, 676793086, 676728938, 676710658, 676730118, 676739578, 676723400, 676786234, 676724812, 676703682, 676761352, 676718112,
676786236, 676696762, 676736184, 676776608, 676718896, 676706578, 676727146, 676787676, 676718902, 676697264, 676782612, 676789786, 676752322, 676696308, 676722818, 676766606, 676761636, 676759506, 676742196, 676787260, 676772992, 676716416, 676725502, 676732862, 676757518,
676712632, 676749416, 676794698, 676752014, 676792680, 676768758, 676762764, 676757146, 676793964, 676703562, 676715216, 676710928, 676756338, 676746378, 676711084, 676722348, 676735352, 676719230, 676739190, 676698028, 676742816, 676743324, 676790196, 676774710, 676724780,
676722652, 676774750, 676697642, 676754176, 676710186, 676745128, 676735380, 676699680, 676725198, 676742436, 676768006, 676750740, 676746960, 676756230, 676725976, 676793024, 676788574, 676731380, 676743534, 676777006, 676716498, 676757992, 676786698, 676728460, 676776872,
676778510, 676772176, 676755192, 676753490, 676742668, 676756022, 676697778, 676758128, 676760658, 676764340, 676701296, 676749552, 676703370, 676732082, 676753016, 676712592, 676735028, 676779958, 676772186, 676762164, 676725560, 676713576, 676723692, 676792784, 676763042,
676736604, 676758794, 676728654, 676733470, 676763082, 676788922, 676754348, 676768638, 676791440, 676750210, 676704184, 676783570, 676740136, 676697742, 676744486, 676707052, 676723668, 676767890, 676734698, 676741910, 676768612, 676774328, 676711480, 676763080, 676715796,
676741416, 676746466, 676784552, 676717480, 676754786, 676777708, 676792474, 676752990, 676716062, 676752224, 676745712, 676742538, 676743804, 676790402, 676770522, 676700614, 676718982, 676722916, 676732600, 676721526, 676751654, 676715700, 676749226, 676752782, 676745206,
676792282, 676745558, 676793224, 676706824, 676699148, 676720598, 676696566, 676784982, 676737646, 676734668, 676710932, 676708004, 676730160, 676699120, 676772304, 676713060, 676748216, 676749026, 676702934, 676723544, 676780312, 676739042, 676764192, 676723410, 676766596,
676742676, 676761542, 676782684, 676784884, 676744408, 676782462, 676698794, 676712948, 676719364, 676739248, 676717060, 676731310, 676763436, 676726724, 676745706, 676782716, 676769838, 676783572, 676758548, 676783534, 676737440, 676767678, 676722558, 676780802, 676783102,
676787706, 676714180, 676707518, 676752446, 676725644, 676751304, 676755352, 676769390, 676743686, 676733738, 676727604, 676791672, 676790342, 676794182, 676757958, 676716702, 676757564, 676695896, 676794480, 676733458, 676757238, 676696788, 676772492, 676713110, 676749014,
676710764, 676766800, 676707460, 676784430, 676721524, 676792846, 676790198, 676742500, 676722166, 676738760, 676699728, 676777022, 676719972, 676755946, 676779166, 676726642, 676752036, 676785432, 676744566, 676746704, 676789114, 676758630, 676720846, 676787900, 676731884,
676714752, 676735192, 676697822, 676727496, 676701562, 676733328, 676738758, 676721718, 676719104, 676752218, 676794114, 676749176, 676702452, 676768042, 676744538, 676735338, 676787424, 676755844, 676710112, 676790398, 676773544, 676770472, 676764310, 676743512, 676726448,
676767098, 676737492, 676722982, 676741368, 676778508, 676697214, 676777144, 676782466, 676785028, 676774812, 676703102, 676760752, 676782598, 676781188, 676750130, 676780370, 676751722, 676705174, 676785192, 676723994, 676754766, 676730584, 676763670, 676714182, 676769312,
676699890, 676766826, 676747028, 676755446, 676725188, 676721044, 676754762, 676749062, 676704602, 676727084, 676753232, 676730918, 676729386, 676777576, 676751860, 676706678, 676754428, 676759446, 676782884, 676696576, 676746706, 676714348, 676728656, 676792358, 676720622,
676734516, 676732496, 676771778, 676775946, 676789710, 676757460, 676726098, 676786512, 676762324, 676727656, 676703660, 676774850, 676717712, 676708706, 676734584, 676760480, 676736852, 676786956, 676740602, 676748082, 676752198, 676778850, 676764500, 676743942, 676743510,
676712744, 676744712, 676704990, 676792894, 676697258, 676737100, 676754294, 676760690, 676773172, 676696828, 676704872, 676726102, 676759522, 676772458, 676789340, 676727518, 676766990, 676789408, 676709120, 676766398, 676720900, 676749172, 676773802, 676745028, 676740706,
676751470, 676729264, 676703216, 676719740, 676776688, 676712174, 676748408, 676719894, 676743342, 676756622, 676725384, 676752118, 676763708, 676725256, 676769692, 676712818, 676695442, 676776266, 676710380, 676741126, 676714704, 676720360, 676791442, 676768476, 676700428,
676791812, 676763126, 676764032, 676778034, 676740922, 676757946, 676731094, 676741962, 676708704, 676765390, 676738158, 676779396, 676771592, 676760948, 676711110, 676742036, 676720306, 676726722, 676726892, 676735998, 676766586, 676734710, 676737176, 676758424, 676720254,
676721670, 676756090, 676711424, 676753668, 676787504, 676718516, 676772226, 676729954, 676792048, 676759524, 676703808, 676707284, 676695420, 676783142, 676730034, 676765266, 676754268, 676701104, 676702814, 676707258, 676730686, 676703552, 676738170, 676725996, 676769636,
676700696, 676790938, 676778826, 676776690, 676696294, 676706826, 676751260, 676702454, 676753622, 676696176, 676761656, 676742870, 676718702, 676775144, 676760656, 676717570, 676729210, 676781766, 676785924, 676720472, 676781714, 676705172, 676699180, 676695992, 676736006,
676749868, 676731876, 676742316, 676728936, 676716960, 676784694, 676761024, 676767514, 676698518, 676779488, 676703944, 676721750, 676763364, 676790080, 676737644, 676753068, 676769826, 676766126, 676715430, 676730390, 676718908, 676747086, 676782470, 676794244, 676773150,
676775774, 676765152, 676778748, 676708796, 676727458, 676711720, 676711614, 676782538, 676760650, 676779414, 676721362, 676731074, 676705898, 676755054, 676720958, 676753040, 676792928, 676720390, 676755562, 676781322, 676751426, 676749606, 676779470, 676707910, 676764906,
676732890, 676740544, 676737240, 676789566, 676731782, 676729624, 676773514, 676756342, 676723642, 676766520, 676789140, 676718900, 676762670, 676772794, 676727896, 676751406, 676742320, 676717082, 676722914, 676764694, 676733412, 676775504, 676727908, 676777760, 676748922,
676733138, 676739648, 676740234, 676794564, 676725372, 676775608, 676733222, 676789036, 676791196, 676719322, 676701736, 676734596, 676774508, 676713314, 676791162, 676731982, 676750742, 676764402, 676708554, 676765088, 676774272, 676771850, 676730700, 676696396, 676753294,
676770406, 676765676, 676794140, 676776558, 676752600, 676769012, 676783414, 676723922, 676714682, 676751500, 676775486, 676733976, 676720504, 676776704, 676787872, 676731090, 676749064, 676715224, 676710172, 676764312, 676702986, 676761798, 676791222, 676781462, 676770304,
676770690, 676728422, 676775352, 676764070, 676770642, 676767384, 676745868, 676703850, 676771690, 676713366, 676741160, 676781290, 676700184, 676764194, 676703128, 676724294, 676782974, 676711308, 676742980, 676733398, 676711686, 676734330, 676762796, 676712126, 676735906,
676753544, 676785944, 676762282, 676734424, 676707752, 676786824, 676752226, 676769394, 676707524, 676783894, 676785434, 676735534, 676709266, 676735952, 676771590, 676748490, 676759630, 676763814, 676735578, 676754730, 676783000, 676760800, 676778624, 676768076, 676773658,
676757108, 676760850, 676750806, 676763866, 676760902, 676722262, 676740392, 676712038, 676744638, 676706274, 676730374, 676727048, 676780662, 676773804, 676765206, 676776966, 676720346, 676783048, 676741342, 676786888, 676724778, 676722338, 676718866, 676755846, 676775326,
676750134, 676723552, 676722650, 676760692, 676712682, 676717436, 676703734, 676742104, 676781342, 676757990, 676794440, 676700710, 676723300, 676714252, 676749884, 676786338, 676792464, 676699408, 676741562, 676768094, 676792480, 676733032, 676756544, 676696302, 676727254,
676731880, 676714336, 676706140, 676789414, 676727932, 676733610, 676783932, 676756510, 676767836, 676794274, 676723136, 676702250, 676760452, 676759734, 676762430, 676786206, 676714604, 676782552, 676728970, 676704928, 676773148, 676707058, 676782876, 676696908, 676761620,
676721672, 676763928, 676697096, 676769954, 676714496, 676759732, 676727260, 676721956, 676749298, 676723886, 676741154, 676706038, 676748828, 676706066, 676697408, 676715114, 676785426, 676772796, 676766084, 676777408, 676702320, 676758366, 676723122, 676777586, 676729060,
676747984, 676753188, 676699678, 676794756, 676722816, 676728926, 676736406, 676705534, 676712436, 676730342, 676769630, 676734002, 676727934, 676725642, 676749394, 676779434, 676736108, 676763982, 676741354, 676759270, 676770246, 676792038, 676771316, 676707814, 676768050,
676761800, 676757106, 676752886, 676721730, 676740042, 676792986, 676728014, 676774706, 676779192, 676784660, 676774428, 676779222, 676716522, 676741508, 676788586, 676707286, 676713334, 676714326, 676746696, 676741204, 676784980, 676763046, 676788600, 676709294, 676768976,
676774724, 676750280, 676709324, 676789268, 676717258, 676747390, 676713712, 676778204, 676787806, 676767856, 676743008, 676727238, 676754658, 676751180, 676781508, 676733170, 676748314, 676781344, 676716954, 676779760, 676765036, 676698084, 676795032, 676716818, 676701832,
676794188, 676709864, 676729748, 676789084, 676762896, 676749578, 676714358, 676710748, 676751886, 676722194, 676740134, 676720852, 676790482, 676744058, 676778812, 676731906, 676712280, 676742712, 676707478, 676718368, 676772184, 676743568, 676739626, 676749296, 676770534,
676792356, 676782926, 676696028, 676761698, 676695214, 676699424
